# Lipoic acid metabolism - Sinomonas puerhi
KEGG pathway spue00785
Organism: Sinomonas puerhi (Prokaryotes > Bacteria > Actinomycetota > Sinomonas)
Genes are placed on KEGG's reference pathway by orthology. The organism may not use every step.
Class: Metabolism > Metabolism of cofactors and vitamins

[Pyruvate oxidation, pyruvate => acetyl-CoA (module M00307, complete in this genome)]
(1) Pyruvate + Thiamin diphosphate => 2-(alpha-Hydroxyethyl)thiamine diphosphate. Pyruvate + Thiamin diphosphate <=> 2-(alpha-Hydroxyethyl)thiamine diphosphate + CO2 (R00014, EC 1.2.4.1). Catalysed by pyruvate dehydrogenase E1 component subunit alpha: pdhA (AB5L97_10200); pyruvate dehydrogenase E1 component subunit beta: AB5L97_10195; pyruvate dehydrogenase E1 component: aceE (AB5L97_10835), aceE (AB5L97_15660).
(2) 2-(alpha-Hydroxyethyl)thiamine diphosphate + Enzyme N6-(lipoyl)lysine <=> [Dihydrolipoyllysine-residue acetyltransferase] S-acetyldihydrolipoyllysine + Thiamin diphosphate (R03270, EC 1.2.4.1). Catalysed by pyruvate dehydrogenase E1 component subunit alpha: pdhA; pyruvate dehydrogenase E1 component subunit beta: AB5L97_10195; pyruvate dehydrogenase E1 component: aceE.
(3) [Dihydrolipoyllysine-residue acetyltransferase] S-acetyldihydrolipoyllysine => Acetyl-CoA + Enzyme N6-(dihydrolipoyl)lysine. Acetyl-CoA + Enzyme N6-(dihydrolipoyl)lysine <=> CoA + [Dihydrolipoyllysine-residue acetyltransferase] S-acetyldihydrolipoyllysine (R02569, EC 2.3.1.12). Catalysed by pyruvate dehydrogenase E2 component (dihydrolipoyllysine-residue acetyltransferase): sucB (AB5L97_08420).
Alternative to steps 1-3: Pyruvate => Acetyl-CoA. Pyruvate + CoA + NAD+ <=> Acetyl-CoA + CO2 + NADH + H+ (R00209, EC 1.2.1.104). Catalysed by pyruvate dehydrogenase E1 component subunit alpha: pdhA; pyruvate dehydrogenase E1 component subunit beta: AB5L97_10195; pyruvate dehydrogenase E1 component: aceE; dihydrolipoyl dehydrogenase: lpdA (AB5L97_08425); pyruvate dehydrogenase E2 component (dihydrolipoyllysine-residue acetyltransferase): sucB.
(4) Enzyme N6-(dihydrolipoyl)lysine <=> Enzyme N6-(lipoyl)lysine. Enzyme N6-(dihydrolipoyl)lysine + NAD+ <=> Enzyme N6-(lipoyl)lysine + NADH + H+ (R07618, EC 1.8.1.4). Catalysed by dihydrolipoyl dehydrogenase: lpdA.

[Lipoic acid biosynthesis, plants and bacteria, octanoyl-ACP => dihydrolipoyl-E2/H (module M00881, complete in this genome)]
(1) Octanoyl-[acp] => [Lipoyl-carrier protein E2]-N6-octanoyl-L-lysine. Octanoyl-[acp] + Lipoyl-carrier protein E2 <=> [Lipoyl-carrier protein E2]-N6-octanoyl-L-lysine + Acyl-carrier protein (R12427, EC 2.3.1.181). Catalysed by lipoyl(octanoyl) transferase: lipB (AB5L97_08395).
(2) [Lipoyl-carrier protein E2]-N6-octanoyl-L-lysine => Enzyme N6-(dihydrolipoyl)lysine. [Lipoyl-carrier protein E2]-N6-octanoyl-L-lysine + [Fe-S] cluster scaffold protein carrying a [4Fe-4S]2+ cluster + 2 S-Adenosyl-L-methionine + 2 Reduced [2Fe-2S] ferredoxin + 8 H+ <=> Enzyme N6-(dihydrolipoyl)lysine + [Fe-S] cluster scaffold protein + 2 Hydrogen sulfide + 4 Fe2+ + 2 L-Methionine + 2 5'-Deoxyadenosine + 2 Oxidized [2Fe-2S] ferredoxin (R12423, EC 2.8.1.8). Catalysed by lipoyl synthase: lipA (AB5L97_08390).
(3) From the substrate of step 1: Octanoyl-[acp] => [Glycine cleavage system H]-N6-octanoyl-L-lysine. Octanoyl-[acp] + Glycine cleavage system H <=> [Glycine cleavage system H]-N6-octanoyl-L-lysine + Acyl-carrier protein (R12428, EC 2.3.1.181). Catalysed by lipoyl(octanoyl) transferase: lipB.
(4) [Glycine cleavage system H]-N6-octanoyl-L-lysine => Dihydrolipoylprotein. [Glycine cleavage system H]-N6-octanoyl-L-lysine + [Fe-S] cluster scaffold protein carrying a [4Fe-4S]2+ cluster + 2 S-Adenosyl-L-methionine + 2 Reduced [2Fe-2S] ferredoxin + 8 H+ <=> Dihydrolipoylprotein + [Fe-S] cluster scaffold protein + 2 Hydrogen sulfide + 4 Fe2+ + 2 L-Methionine + 2 5'-Deoxyadenosine + 2 Oxidized [2Fe-2S] ferredoxin (R12424, EC 2.8.1.8). Catalysed by lipoyl synthase: lipA.

[Glycine cleavage system (module M00621, complete in this genome)]
(1) Glycine + Lipoylprotein <=> [Protein]-S8-aminomethyldihydrolipoyllysine + CO2 (R03425, EC 1.4.4.2). Catalysed by glycine cleavage system P protein (glycine dehydrogenase): gcvP (AB5L97_04315).
(2) [Protein]-S8-aminomethyldihydrolipoyllysine + Tetrahydrofolate <=> Dihydrolipoylprotein + 5,10-Methylenetetrahydrofolate + Ammonia (R04125, EC 2.1.2.10). Catalysed by glycine cleavage system T protein (aminomethyltransferase): gcvT (AB5L97_04320).
(3) Dihydrolipoylprotein <=> Lipoylprotein. Dihydrolipoylprotein + NAD+ <=> Lipoylprotein + NADH + H+ (R03815, EC 1.8.1.4). Catalysed by dihydrolipoyl dehydrogenase: lpdA.
(4) From the substrate of step 2: Glycine + Tetrahydrofolate => Ammonia + 5,10-Methylenetetrahydrofolate. Glycine + Tetrahydrofolate + NAD+ <=> 5,10-Methylenetetrahydrofolate + Ammonia + CO2 + NADH + H+ (R01221, EC 1.4.1.27). Catalysed by glycine cleavage system P protein (glycine dehydrogenase): gcvP; dihydrolipoyl dehydrogenase: lpdA; glycine cleavage system T protein (aminomethyltransferase): gcvT; glycine cleavage system H protein: gcvH (AB5L97_04325), gcvH (AB5L97_08105).

[Further reactions]
Links Enzyme N6-(dihydrolipoyl)lysine + 2-Methylpropanoyl-CoA and [Dihydrolipoyllysine-residue (2-methylpropanoyl)transferase] S-(2-methylpropanoyl)dihydrolipoyllysine. 2-Methylpropanoyl-CoA + Enzyme N6-(dihydrolipoyl)lysine <=> CoA + [Dihydrolipoyllysine-residue (2-methylpropanoyl)transferase] S-(2-methylpropanoyl)dihydrolipoyllysine (R02662, EC 2.3.1.168). Catalysed by 2-oxoisovalerate dehydrogenase E2 component (dihydrolipoyl transacylase): AB5L97_07180, AB5L97_10190, AB5L97_14750, AB5L97_17930.
Links Enzyme N6-(dihydrolipoyl)lysine + (S)-2-Methylbutanoyl-CoA and [Dihydrolipoyllysine-residue (2-methylpropanoyl)transferase] S-(2-methylbutanoyl)dihydrolipoyllysine. (S)-2-Methylbutanoyl-CoA + Enzyme N6-(dihydrolipoyl)lysine <=> CoA + [Dihydrolipoyllysine-residue (2-methylpropanoyl)transferase] S-(2-methylbutanoyl)dihydrolipoyllysine (R03174, EC 2.3.1.168). Catalysed by 2-oxoisovalerate dehydrogenase E2 component (dihydrolipoyl transacylase): AB5L97_07180, AB5L97_10190, AB5L97_14750, AB5L97_17930.
Links Enzyme N6-(dihydrolipoyl)lysine + 3-Methylbutanoyl-CoA and [Dihydrolipoyllysine-residue (2-methylpropanoyl)transferase] S-(3-methylbutanoyl)dihydrolipoyllysine. 3-Methylbutanoyl-CoA + Enzyme N6-(dihydrolipoyl)lysine <=> CoA + [Dihydrolipoyllysine-residue (2-methylpropanoyl)transferase] S-(3-methylbutanoyl)dihydrolipoyllysine (R04097, EC 2.3.1.168). Catalysed by 2-oxoisovalerate dehydrogenase E2 component (dihydrolipoyl transacylase): AB5L97_07180, AB5L97_10190, AB5L97_14750, AB5L97_17930.
2-Oxoglutarate + Thiamin diphosphate => 3-Carboxy-1-hydroxypropyl-ThPP. 2-Oxoglutarate + Thiamin diphosphate <=> 3-Carboxy-1-hydroxypropyl-ThPP + CO2 (R00621, EC 1.2.4.2). Catalysed by multifunctional 2-oxoglutarate metabolism enzyme: AB5L97_11930.
3-Carboxy-1-hydroxypropyl-ThPP + Enzyme N6-(lipoyl)lysine <=> [Dihydrolipoyllysine-residue succinyltransferase] S-succinyldihydrolipoyllysine + Thiamin diphosphate (R03316, EC 1.2.4.2). Catalysed by multifunctional 2-oxoglutarate metabolism enzyme: AB5L97_11930.
Links Thiamin diphosphate + 3-Methyl-2-oxobutanoic acid and 2-Methyl-1-hydroxypropyl-ThPP. 3-Methyl-2-oxobutanoic acid + Thiamin diphosphate <=> 2-Methyl-1-hydroxypropyl-ThPP + CO2 (R07599, EC 1.2.4.4). Catalysed by 2-oxoisovalerate dehydrogenase E1 component subunit alpha: pdhA (AB5L97_07170), AB5L97_11440, pdhA (AB5L97_14760), AB5L97_17940; 2-oxoisovalerate dehydrogenase E1 component subunit beta: AB5L97_07175, AB5L97_11445, AB5L97_14755, AB5L97_17935.
Links 2-Methyl-1-hydroxypropyl-ThPP + Enzyme N6-(lipoyl)lysine and Thiamin diphosphate + [Dihydrolipoyllysine-residue (2-methylpropanoyl)transferase] S-(2-methylpropanoyl)dihydrolipoyllysine. 2-Methyl-1-hydroxypropyl-ThPP + Enzyme N6-(lipoyl)lysine <=> [Dihydrolipoyllysine-residue (2-methylpropanoyl)transferase] S-(2-methylpropanoyl)dihydrolipoyllysine + Thiamin diphosphate (R07600, EC 1.2.4.4). Catalysed by 2-oxoisovalerate dehydrogenase E1 component subunit alpha: pdhA, AB5L97_11440, AB5L97_17940; 2-oxoisovalerate dehydrogenase E1 component subunit beta: AB5L97_07175, AB5L97_11445, AB5L97_14755, AB5L97_17935.
Links Thiamin diphosphate + 4-Methyl-2-oxopentanoate and 3-Methyl-1-hydroxybutyl-ThPP. 4-Methyl-2-oxopentanoate + Thiamin diphosphate <=> 3-Methyl-1-hydroxybutyl-ThPP + CO2 (R07601, EC 1.2.4.4). Catalysed by 2-oxoisovalerate dehydrogenase E1 component subunit alpha: pdhA, AB5L97_11440, AB5L97_17940; 2-oxoisovalerate dehydrogenase E1 component subunit beta: AB5L97_07175, AB5L97_11445, AB5L97_14755, AB5L97_17935.
Links 3-Methyl-1-hydroxybutyl-ThPP + Enzyme N6-(lipoyl)lysine and Thiamin diphosphate + [Dihydrolipoyllysine-residue (2-methylpropanoyl)transferase] S-(3-methylbutanoyl)dihydrolipoyllysine. 3-Methyl-1-hydroxybutyl-ThPP + Enzyme N6-(lipoyl)lysine <=> [Dihydrolipoyllysine-residue (2-methylpropanoyl)transferase] S-(3-methylbutanoyl)dihydrolipoyllysine + Thiamin diphosphate (R07602, EC 1.2.4.4). Catalysed by 2-oxoisovalerate dehydrogenase E1 component subunit alpha: pdhA, AB5L97_11440, AB5L97_17940; 2-oxoisovalerate dehydrogenase E1 component subunit beta: AB5L97_07175, AB5L97_11445, AB5L97_14755, AB5L97_17935.
Links Thiamin diphosphate + (S)-3-Methyl-2-oxopentanoic acid and 2-Methyl-1-hydroxybutyl-ThPP. (S)-3-Methyl-2-oxopentanoic acid + Thiamin diphosphate <=> 2-Methyl-1-hydroxybutyl-ThPP + CO2 (R07603, EC 1.2.4.4). Catalysed by 2-oxoisovalerate dehydrogenase E1 component subunit alpha: pdhA, AB5L97_11440, AB5L97_17940; 2-oxoisovalerate dehydrogenase E1 component subunit beta: AB5L97_07175, AB5L97_11445, AB5L97_14755, AB5L97_17935.
Links 2-Methyl-1-hydroxybutyl-ThPP + Enzyme N6-(lipoyl)lysine and Thiamin diphosphate + [Dihydrolipoyllysine-residue (2-methylpropanoyl)transferase] S-(2-methylbutanoyl)dihydrolipoyllysine. 2-Methyl-1-hydroxybutyl-ThPP + Enzyme N6-(lipoyl)lysine <=> [Dihydrolipoyllysine-residue (2-methylpropanoyl)transferase] S-(2-methylbutanoyl)dihydrolipoyllysine + Thiamin diphosphate (R07604, EC 1.2.4.4). Catalysed by 2-oxoisovalerate dehydrogenase E1 component subunit alpha: pdhA, AB5L97_11440, AB5L97_17940; 2-oxoisovalerate dehydrogenase E1 component subunit beta: AB5L97_07175, AB5L97_11445, AB5L97_14755, AB5L97_17935.
[Dihydrolipoyllysine-residue succinyltransferase] S-succinyldihydrolipoyllysine => Succinyl-CoA + Enzyme N6-(dihydrolipoyl)lysine. Succinyl-CoA + Enzyme N6-(dihydrolipoyl)lysine <=> CoA + [Dihydrolipoyllysine-residue succinyltransferase] S-succinyldihydrolipoyllysine (R02570, EC 2.3.1.61). Catalysed by multifunctional 2-oxoglutarate metabolism enzyme: AB5L97_11930.
(R)-Lipoate => Lipoyl-AMP. ATP + (R)-Lipoate <=> Diphosphate + Lipoyl-AMP (R07770, EC 6.3.1.20). Catalysed by lipoate---protein ligase: AB5L97_09330.
Octanoic acid => [Lipoyl-carrier protein E2]-N6-octanoyl-L-lysine. ATP + Octanoic acid + Lipoyl-carrier protein E2 <=> [Lipoyl-carrier protein E2]-N6-octanoyl-L-lysine + AMP + Diphosphate (R12429, EC 6.3.1.20). Catalysed by lipoate---protein ligase: AB5L97_09330.
(R)-Lipoate => Lipoylprotein. ATP + (R)-Lipoate + Glycine cleavage system H <=> Lipoylprotein + AMP + Diphosphate (R12433, EC 6.3.1.20). Catalysed by lipoate---protein ligase: AB5L97_09330.
Dihydrolipoate => Dihydrolipoyl-AMP. ATP + Dihydrolipoate <=> Dihydrolipoyl-AMP + Diphosphate (R12434). Catalysed by lipoate---protein ligase: AB5L97_09330.
(R)-Lipoate => Enzyme N6-(lipoyl)lysine. ATP + (R)-Lipoate + Lipoyl-carrier protein E2 <=> Enzyme N6-(lipoyl)lysine + AMP + Diphosphate (R12449, EC 6.3.1.20). Catalysed by lipoate---protein ligase: AB5L97_09330.

[Modules complete in this genome]
Glycine cleavage system (M00621)
Pyruvate oxidation, pyruvate => acetyl-CoA (M00307)
Lipoic acid biosynthesis, plants and bacteria, octanoyl-ACP => dihydrolipoyl-E2/H (M00881)
